# Tetracycline biosynthesis - Streptomyces galilaeus
KEGG pathway sgal00253
Organism: Streptomyces galilaeus (Prokaryotes > Bacteria > Actinomycetota > Streptomyces)
Genes are placed on KEGG's reference pathway by orthology. The organism may not use every step.
Class: Metabolism > Metabolism of terpenoids and polyketides

Tetracyclines are aromatic polyketide antibiotics produced by Streptomyces species via type II polyketide synthases (PKSs). Tetracyclines contain a linear tetracyclic skeleton, which is formed from a malonamate starter unit and malonyl-CoA extender units through a common polyketide pathway. This diagram shows biosynthesis of naturally occurring tetracyclines (tetracycline, oxytetracycline and chlortetracycline) via a common intermediate anhydrotetracycline.

Reactions:
* Pretetramid => 6-Methylpretetramide. S-Adenosyl-L-methionine + Pretetramid <=> S-Adenosyl-L-homocysteine + 6-Methylpretetramide (R09189, EC 2.1.1.-). Catalysed by C-methyltransferase: CP966_04280.
* Malonyl-CoA + Malonamoyl-[acyl-carrier protein] => 18-Carbamoyl-3,5,7,9,11,13,15,17-octaoxooctadecanoyl-[acp]. Malonamoyl-[acyl-carrier protein] + 8 Malonyl-CoA <=> 18-Carbamoyl-3,5,7,9,11,13,15,17-octaoxooctadecanoyl-[acp] + 8 CO2 + 8 CoA (R11516, EC 2.3.1.260). Catalysed by minimal PKS ketosynthase (KS/KS alpha): CP966_29070; minimal PKS chain-length factor (CLF/KS beta): CP966_29075; minimal PKS acyl carrier protein: CP966_29080.
* 18-Carbamoyl-3,5,7,9,11,13,15,17-octaoxooctadecanoyl-[acp] => C-9 Reduced nonaketamide. 18-Carbamoyl-3,5,7,9,11,13,15,17-octaoxooctadecanoyl-[acp] + NADPH + H+ <=> C-9 Reduced nonaketamide + NADP+ (R06642, EC 1.1.1.-). Catalysed by ketoreductase: CP966_29060.
* Nonaketamide monocyclic intermediate <=> Nonaketamide tricyclic intermediate (R09188). Catalysed by cyclase: CP966_29015.

Compounds on the reference map, across all species:
Malonyl-CoA; Malonyl-[acyl-carrier protein]; Anhydrotetracycline; 5a,11a-Dehydrotetracycline; Tetracycline; Chlortetracycline; Oxytetracycline; 4-Keto-anhydrotetracycline; 4-Hydroxy-6-methylpretetramide; 6-Methylpretetramide; 4-Amino-anhydrotetracycline; 18-Carbamoyl-3,5,7,9,11,13,15,17-octaoxooctadecanoyl-[acp]; C-9 Reduced nonaketamide; Nonaketamide monocyclic intermediate; Nonaketamide tricyclic intermediate; Pretetramid; 5a,11a-Dehydrooxytetracycline; 11a-Hydroxytetracycline; Malonamoyl-[acyl-carrier protein]; 11a-Hydroxyoxytetracycline; 11a-Hydroxy-7-chlortetracycline

Modules complete in this genome:
* Type II polyketide backbone biosynthesis, acyl-CoA + malonyl-CoA => polyketide (M00778)

Related pathways:
* Biosynthesis of type II polyketide backbone
